# Styrene degradation - Biomaibacter acetigenes
KEGG pathway bacg00643
Organism: Biomaibacter acetigenes (Prokaryotes > Bacteria > Clostridia > Biomaibacter)
The steps and any description are KEGG's general ones. This genome's genes are matched to them by orthology.
Only part of this genome's gene assignments is listed here.
Class: Metabolism > Xenobiotics biodegradation and metabolism

Reactions:
- Acrylic acid => Propenoyl-CoA. Acetyl-CoA + Acrylic acid <=> Acetate + Propenoyl-CoA (R05509, EC 2.8.3.12). Catalysed by glutaconate CoA-transferase, subunit A: D2962_04570; glutaconate CoA-transferase, subunit B: D2962_04575.
